Pyruvate metabolism - Aeromonas bestiarum
KEGG pathway abes00620
Organism: Aeromonas bestiarum (Prokaryotes > Bacteria > other Gammaproteobacteria > Aeromonas)
Derived from the reference map by orthology, which does not show that the pathway is active here.
Class: Metabolism > Carbohydrate metabolism

## Pyruvate oxidation, pyruvate => acetyl-CoA (module M00307, complete in this genome)
1) Pyruvate + Thiamin diphosphate => 2-(alpha-Hydroxyethyl)thiamine diphosphate. Pyruvate + Thiamin diphosphate <=> 2-(alpha-Hydroxyethyl)thiamine diphosphate + CO2 (R00014, EC 1.2.4.1). Catalysed by pyruvate dehydrogenase E1 component: aceE (IU367_19510).
2) 2-(alpha-Hydroxyethyl)thiamine diphosphate + Enzyme N6-(lipoyl)lysine <=> [Dihydrolipoyllysine-residue acetyltransferase] S-acetyldihydrolipoyllysine + Thiamin diphosphate (R03270, EC 1.2.4.1). Catalysed by pyruvate dehydrogenase E1 component: aceE.
3) [Dihydrolipoyllysine-residue acetyltransferase] S-acetyldihydrolipoyllysine <=> Acetyl-CoA + Enzyme N6-(dihydrolipoyl)lysine. Acetyl-CoA + Enzyme N6-(dihydrolipoyl)lysine <=> CoA + [Dihydrolipoyllysine-residue acetyltransferase] S-acetyldihydrolipoyllysine (R02569, EC 2.3.1.12). Catalysed by pyruvate dehydrogenase E2 component (dihydrolipoyllysine-residue acetyltransferase): aceF (IU367_19505).
* Alternative to steps 1-3: Pyruvate => Acetyl-CoA. Pyruvate + CoA + NAD+ <=> Acetyl-CoA + CO2 + NADH + H+ (R00209, EC 1.2.1.104). Catalysed by pyruvate dehydrogenase E1 component: aceE; dihydrolipoyl dehydrogenase: lpdA (IU367_19500); pyruvate dehydrogenase E2 component (dihydrolipoyllysine-residue acetyltransferase): aceF. Alternatively: 2 Reduced ferredoxin + Acetyl-CoA + CO2 + 2 H+ <=> 2 Oxidized ferredoxin + Pyruvate + CoA (R01196, EC 1.2.7.1). Catalysed by pyruvate-ferredoxin/flavodoxin oxidoreductase: nifJ (IU367_05605), nifJ (IU367_14485). Alternatively: Pyruvate + CoA + Oxidized flavodoxin <=> Acetyl-CoA + CO2 + Reduced flavodoxin (R10866, EC 1.2.8.1). Catalysed by pyruvate-ferredoxin/flavodoxin oxidoreductase: nifJ.
4) Enzyme N6-(dihydrolipoyl)lysine <=> Enzyme N6-(lipoyl)lysine. Enzyme N6-(dihydrolipoyl)lysine + NAD+ <=> Enzyme N6-(lipoyl)lysine + NADH + H+ (R07618, EC 1.8.1.4). Catalysed by dihydrolipoyl dehydrogenase: lpdA.

## Phosphate acetyltransferase-acetate kinase pathway, acetyl-CoA => acetate (module M00579, complete in this genome)
1) Acetyl-CoA <=> Acetyl phosphate. Acetyl-CoA + Orthophosphate <=> CoA + Acetyl phosphate (R00230, EC 2.3.1.8). Catalysed by phosphate acetyltransferase: pta (IU367_04000); putative phosphotransacetylase: IU367_15340.
2) Acetyl phosphate <=> Acetate. ATP + Acetate <=> ADP + Acetyl phosphate (R00315, EC 2.7.2.1). Catalysed by acetate kinase: IU367_03555, IU367_04005.

## CAM (Crassulacean acid metabolism), dark (module M00168, complete in this genome)
1) Phosphoenolpyruvate + CO2 => Oxaloacetate. Orthophosphate + Oxaloacetate <=> H2O + Phosphoenolpyruvate + CO2 (R00345, EC 4.1.1.31). Catalysed by phosphoenolpyruvate carboxylase: ppc (IU367_18785).
2) Oxaloacetate <=> (S)-Malate. (S)-Malate + NAD+ <=> Oxaloacetate + NADH + H+ (R00342, EC 1.1.1.37). Catalysed by malate dehydrogenase: mdh (IU367_18440).

## Further reactions
* (S)-Malate <=> Pyruvate + CO2. (S)-Malate + NADP+ <=> Pyruvate + CO2 + NADPH + H+ (R00216, EC 1.1.1.40). Catalysed by malate dehydrogenase (oxaloacetate-decarboxylating)(NADP+): IU367_21005.
* Pyruvate <=> Phosphoenolpyruvate. ATP + Pyruvate + H2O <=> AMP + Phosphoenolpyruvate + Orthophosphate (R00199, EC 2.7.9.2). Catalysed by pyruvate, water dikinase: ppsA (IU367_08225).
* Phosphoenolpyruvate => Pyruvate. ATP + Pyruvate <=> ADP + Phosphoenolpyruvate (R00200, EC 2.7.1.40). Catalysed by pyruvate kinase: pykF (IU367_06205), pyk (IU367_15230), pyk (IU367_00155).
* Acetyl phosphate => Acetate. Acetyl phosphate + H2O <=> Acetate + Orthophosphate (R00317, EC 3.6.1.7). Catalysed by acylphosphatase: IU367_11140.
* Acetyl-CoA + Formate <=> Pyruvate. Acetyl-CoA + Formate <=> CoA + Pyruvate (R00212, EC 2.3.1.54). Catalysed by formate C-acetyltransferase: pflB (IU367_09535).
* Acetate <=> Acetyl adenylate. ATP + Acetate <=> Diphosphate + Acetyl adenylate (R00316, EC 6.2.1.1). Catalysed by acetyl-CoA synthetase: acs (IU367_04655).
* Acetyl adenylate <=> Acetyl-CoA. Acetyl adenylate + CoA <=> AMP + Acetyl-CoA (R00236, EC 6.2.1.1). Catalysed by acetyl-CoA synthetase: acs.
* Acetyl-CoA => Acetoacetyl-CoA. 2 Acetyl-CoA <=> CoA + Acetoacetyl-CoA (R00238, EC 2.3.1.9). Catalysed by acetyl-CoA C-acetyltransferase: IU367_11565.
* Acetyl-CoA => (S)-Malate. (S)-Malate + CoA <=> Acetyl-CoA + H2O + Glyoxylate (R00472, EC 2.3.3.9). Catalysed by malate synthase: IU367_07440.
* (S)-Malate <=> Pyruvate. (S)-Malate + NAD+ <=> Pyruvate + CO2 + NADH + H+ (R00214, EC 1.1.1.38). Catalysed by malate dehydrogenase (oxaloacetate-decarboxylating): IU367_06170, IU367_15555, IU367_15755.
* Acetyl-CoA => Malonyl-CoA. ATP + Acetyl-CoA + HCO3- <=> ADP + Orthophosphate + Malonyl-CoA (R00742, EC 6.4.1.2). Catalysed by acetyl-CoA carboxylase, biotin carboxylase subunit: accC (IU367_04640); acetyl-CoA carboxylase carboxyl transferase subunit alpha: accA (IU367_16020); acetyl-CoA carboxylase carboxyl transferase subunit beta: IU367_08295; acetyl-CoA carboxylase biotin carboxyl carrier protein: IU367_04645.
* Acetyl-CoA => alpha-Isopropylmalate. alpha-Isopropylmalate + CoA <=> Acetyl-CoA + 3-Methyl-2-oxobutanoic acid + H2O (R01213, EC 2.3.3.13). Catalysed by 2-isopropylmalate synthase: leuA (IU367_03965), leuA (IU367_08060).
* (R)-Lactate <=> Pyruvate. (R)-Lactate + NAD+ <=> Pyruvate + NADH + H+ (R00704, EC 1.1.1.28). Catalysed by D-lactate dehydrogenase: IU367_20920.
* Oxaloacetate <=> Phosphoenolpyruvate. ATP + Oxaloacetate <=> ADP + Phosphoenolpyruvate + CO2 (R00341, EC 4.1.1.49). Catalysed by phosphoenolpyruvate carboxykinase (ATP): pckA (IU367_02485).
* Phosphoenolpyruvate => Pyruvate. Nucleoside triphosphate + Pyruvate <=> NDP + Phosphoenolpyruvate (R02320, EC 2.7.1.40). Catalysed by pyruvate kinase: pykF, pyk.
* (S)-Malate <=> Fumarate. (S)-Malate <=> Fumarate + H2O (R01082, EC 4.2.1.2). Catalysed by fumarate hydratase, class I: IU367_09835; fumarate hydratase, class II: fumC (IU367_04915).
* Fumarate => Succinate. Quinone + Succinate <=> Hydroquinone + Fumarate (R02164, EC 1.3.5.1). Catalysed by succinate dehydrogenase flavoprotein subunit: frdA (IU367_05420); succinate dehydrogenase iron-sulfur subunit: IU367_05415; succinate dehydrogenase subunit C: IU367_05410; succinate dehydrogenase subunit D: frdD (IU367_05405).
* Acetaldehyde <=> Acetyl-CoA. Acetaldehyde + CoA + NAD+ <=> Acetyl-CoA + NADH + H+ (R00228, EC 1.2.1.10). Catalysed by acetaldehyde dehydrogenase (acetylating): IU367_15310; acetaldehyde dehydrogenase / alcohol dehydrogenase: adhE (IU367_08620).
* Acetaldehyde <=> Acetate. Acetaldehyde + NADP+ + H2O <=> Acetate + NADPH + H+ (R00711, EC 1.2.1.-). Catalysed by aldehyde dehydrogenase: IU367_15715.
* Ethanol <=> Acetaldehyde. Ethanol + NAD+ <=> Acetaldehyde + NADH + H+ (R00754, EC 1.1.1.1). Catalysed by S-(hydroxymethyl)glutathione dehydrogenase / alcohol dehydrogenase: IU367_00715; acetaldehyde dehydrogenase / alcohol dehydrogenase: adhE; alcohol dehydrogenase: yiaY (IU367_14665).
* (R)-S-Lactoylglutathione => (R)-Lactate. (R)-S-Lactoylglutathione + H2O <=> Glutathione + (R)-Lactate (R01736, EC 3.1.2.6). Catalysed by hydroxyacylglutathione hydrolase: IU367_11180, gloB (IU367_14135).
* (R)-S-Lactoylglutathione <=> Methylglyoxal. (R)-S-Lactoylglutathione <=> Glutathione + Methylglyoxal (R02530, EC 4.4.1.5). Catalysed by lactoylglutathione lyase: gloA (IU367_08500), IU367_20060.

## Modules complete in this genome
* Phosphate acetyltransferase-acetate kinase pathway, acetyl-CoA => acetate (M00579)
* CAM (Crassulacean acid metabolism), dark (M00168)
* Pyruvate oxidation, pyruvate => acetyl-CoA (M00307)
